Organism: Leptonychotes weddellii. Proteins placed by automatic annotation (unreviewed entries).

Sub-pathway: N-acetyl-alpha-D-glucosamine 1-phosphate from alpha-D-glucosamine 6-phosphate (route I)
Step 1 of 2: glucosamine-phosphate N-acetyltransferase (EC 2.3.1.4). Genes: GNPNAT1 (A0A2U3XW52)
  D-glucosamine 6-phosphate + acetyl-CoA = N-acetyl-D-glucosamine 6-phosphate + CoA + H(+) [RHEA:10292]
Step 2 of 2: phosphoacetylglucosamine mutase (EC 5.4.2.3). Genes: PGM3 (A0A2U3XQY4)
  N-acetyl-alpha-D-glucosamine 1-phosphate = N-acetyl-D-glucosamine 6-phosphate [RHEA:23804]

Sub-pathway: alpha-D-glucosamine 6-phosphate from D-fructose 6-phosphate
Step 1 of 1: glucosamine-6-phosphate deaminase (EC 3.5.99.6). Genes: GNPDA2 (A0A2U3X7B9), LOC102744607 (A0A2U3Z4U9)
  alpha-D-glucosamine 6-phosphate + H2O = beta-D-fructose 6-phosphate + NH4(+) [RHEA:12172]

Pathway: UDP-N-acetyl-alpha-D-glucosamine biosynthesis (nucleotide-sugar biosynthesis) in Leptonychotes weddellii.
